Prostaglandin biosynthesis in Charadrius vociferus

Class: Lipid metabolism. Proteins placed by automatic annotation (unreviewed entries).

Member: prostaglandin-E synthase (EC 5.3.99.3). Genes: N301_12743 (A0A0A0APD1)
  prostaglandin H2 = prostaglandin E2 [RHEA:12893]
  prostaglandin H2 = (12S)-hydroxy-(5Z,8E,10E)-heptadecatrienoate + malonaldehyde [RHEA:48644]
Member. Genes: N301_05346 (A0A0A0A0C2)
  (9Z,12Z)-octadecadienoate + AH2 + O2 = (13S)-hydroxy-(9Z,11E)-octadecadienoate + A + H2O [RHEA:75451]
  (9Z,12Z)-octadecadienoate + AH2 + O2 = (13R)-hydroxy-(9Z,11E)-octadecadienoate + A + H2O [RHEA:75455]
  (9Z,12Z)-octadecadienoate + AH2 + O2 = (9R)-hydroxy-(10E,12Z)-octadecadienoate + A + H2O [RHEA:75447]
  (9Z,12Z)-octadecadienoate + AH2 + O2 = (9S)-hydroxy-(10E,12Z)-octadecadienoate + A + H2O [RHEA:75459]
Member. Genes: N301_12509 (A0A0A0AX35)
  (9Z,12Z)-octadecadienoate + AH2 + O2 = (9S)-hydroxy-(10E,12Z)-octadecadienoate + A + H2O [RHEA:75459]
  (9Z,12Z)-octadecadienoate + AH2 + O2 = (9R)-hydroxy-(10E,12Z)-octadecadienoate + A + H2O [RHEA:75447]
  (9Z,12Z)-octadecadienoate + AH2 + O2 = (13S)-hydroxy-(9Z,11E)-octadecadienoate + A + H2O [RHEA:75451]
  (9Z,12Z)-octadecadienoate + AH2 + O2 = (13R)-hydroxy-(9Z,11E)-octadecadienoate + A + H2O [RHEA:75455]
